One subsystem of Agreia_sp__Leaf335_SEED_model (roschlec/phdproject), a genome-scale metabolic model of Agreia sp. Leaf335: 7 reactions and 8 genes.
The model file names no subsystems; reactions are grouped by the subsystem or pathway that their identifiers have in BiGG, VMH, KEGG or MetaCyc, so a group may be only a fragment of its pathway.

1. dTTP:alpha-D-glucose-1-phosphate thymidylyltransferase, EC 2.7.7.24
   Glucose-1-phosphate + TTP <=> PPi + dTDPglucose  (cytosol_0)
   Genes: fig|1736340.4.peg.672

2. dTDPglucose 4,6-hydro-lyase, EC 4.2.1.46
   dTDPglucose => H2O + dTDP-4-oxo-6-deoxy-D-glucose  (cytosol_0)
   Genes: fig|1736340.4.peg.415

3. dTDP-4-dehydro-6-deoxy-D-glucose 3,5-epimerase, EC 5.1.3.13
   dTDP-4-oxo-6-deoxy-D-glucose <=> dTDP-4-oxo-L-rhamnose  (cytosol_0)
   Genes: fig|1736340.4.peg.397

4. dTDP-6-deoxy-L-mannose:NADP+ 4-oxidoreductase, EC 1.1.1.133
   NADP + dTDP-rhamnose <=> NADPH + H+ + dTDP-4-oxo-L-rhamnose  (cytosol_0)
   Genes: fig|1736340.4.peg.397 or fig|1736340.4.peg.397

5. 1D myo Inositol 3 phosphate phosphohydrolase, EC 3.1.3.25
   H2O + Inositol 3-phosphate => Phosphate + L-Inositol  (cytosol_0)
   Genes: fig|1736340.4.peg.331 or fig|1736340.4.peg.114 or fig|1736340.4.peg.64

6. myo-Inositol:NAD+ 2-oxidoreductase, EC 1.1.1.18
   NAD + L-Inositol <=> NADH + H+ + 2-Inosose  (cytosol_0)
   Genes: fig|1736340.4.peg.3273

7. ATP:D-glucose 6-phosphotransferase, EC 2.7.1.1, 2.7.1.2
   ATP + D-Glucose <=> ADP + H+ + D-glucose-6-phosphate  (cytosol_0)
   Genes: fig|1736340.4.peg.230

Genes: fig|1736340.4.peg.397, fig|1736340.4.peg.415, fig|1736340.4.peg.3273, fig|1736340.4.peg.672, fig|1736340.4.peg.331, fig|1736340.4.peg.114, fig|1736340.4.peg.64, fig|1736340.4.peg.230

Subsystem: Streptomycin biosynthesis